Organism: Tianweitania sediminis. Proteins placed by automatic annotation (unreviewed entries).

Member: dTDP-4-dehydrorhamnose 3,5-epimerase (EC 5.1.3.13). Genes: rfbC (J5Y06_22240, A0A8J7R515)
  dTDP-4-dehydro-6-deoxy-alpha-D-glucose = dTDP-4-dehydro-beta-L-rhamnose [RHEA:16969]
Member: dTDP-4-dehydrorhamnose reductase (EC 1.1.1.133). Genes: rfbD (J5Y06_22250, A0A8J7ULW2)
  dTDP-beta-L-rhamnose + NADP(+) = dTDP-4-dehydro-beta-L-rhamnose + NADPH + H(+) [RHEA:21796]

Pathway: dTDP-L-rhamnose biosynthesis (carbohydrate biosynthesis) in Tianweitania sediminis.
